Aromatic amino acid biosynthesis in Aquisphaera giovannonii OJF2

Genome GCF_008087625.1 (Planctomycetota); 17 of 23 orthologous groups present.

- AroGA, 3-deoxy-D-arabino-heptulosonate 7-phosphate (DAHP) synthase (COG2876; EC 2.5.1.54): OJF2_RS04190 (WP_148591539.1, 337 aa), OJF2_RS34080 (WP_148597814.1, 350 aa)
  D-erythrose 4-phosphate + phosphoenolpyruvate + H2O = 7-phospho-2-dehydro-3-deoxy-D-arabino-heptonate + phosphate
- AroB, 3-dehydroquinate synthetase (COG0337; EC 4.2.3.4): OJF2_RS11900 (WP_148593916.1, 378 aa)
  7-phospho-2-dehydro-3-deoxy-D-arabino-heptonate = 3-dehydroquinate + phosphate
- AroD, 3-dehydroquinate dehydratase (COG0710; EC 4.2.1.10): OJF2_RS26290 (WP_148598902.1, 500 aa), OJF2_RS35000 (WP_148597981.1, 494 aa)
  3-dehydroquinate = 3-dehydroshikimate + H2O
- AroE, Shikimate 5-dehydrogenase (COG0169; EC 1.1.1.25): OJF2_RS26290 (WP_148598902.1, 500 aa), OJF2_RS35000 (WP_148597981.1, 494 aa)
  shikimate + NADP(+) = 3-dehydroshikimate + NADPH + H(+)
- AroK, Shikimate kinase (COG0703; EC 2.7.1.71): OJF2_RS26295 (WP_148596444.1, 183 aa)
  shikimate + ATP = 3-phosphoshikimate + ADP + H(+)
- AroA, 5-enolpyruvylshikimate-3-phosphate synthase (COG0128; EC 2.5.1.19): OJF2_RS31275 (WP_148597319.1, 434 aa)
  3-phosphoshikimate + phosphoenolpyruvate = 5-O-(1-carboxyvinyl)-3-phosphoshikimate + phosphate
- AroC, Chorismate synthase (COG0082; EC 4.2.3.5): OJF2_RS34805 (WP_148597945.1, 384 aa)
  5-O-(1-carboxyvinyl)-3-phosphoshikimate = chorismate + phosphate
- PheA, Chorismate mutase (COG1605; EC 5.4.99.5): OJF2_RS33945 (WP_148597791.1, 390 aa)
  chorismate = prephenate
- PheA2, Prephenate dehydratase (COG0077; EC 4.2.1.51): OJF2_RS33945 (WP_148597791.1, 390 aa)
  prephenate + H(+) = 3-phenylpyruvate + CO2 + H2O
- TyrA, Prephenate dehydrogenase (COG0287; EC 1.3.1.12): OJF2_RS27325 (WP_246196179.1, 290 aa)
  prephenate + NAD(+) = 3-(4-hydroxyphenyl)pyruvate + CO2 + NADH
- TrpE, Anthranilate/para-aminobenzoate synthases component I (COG0147): OJF2_RS05375 (WP_148591953.1, 475 aa), OJF2_RS06290 (WP_148592269.1, 499 aa)
- PabA, Anthranilate/para-aminobenzoate synthase component II (glutamine amidotransferase) (COG0512): OJF2_RS33220 (WP_148597664.1, 189 aa)
- TrpD, Anthranilate phosphoribosyltransferase glycosyltransferase domain (COG0547; EC 2.4.2.18): OJF2_RS13875 (WP_148594257.1, 344 aa)
  N-(5-phospho-beta-D-ribosyl)anthranilate + diphosphate = 5-phospho-alpha-D-ribose 1-diphosphate + anthranilate
- TrpF, Phosphoribosylanthranilate isomerase (COG0135; EC 5.3.1.24): OJF2_RS07305 (WP_148592609.1, 248 aa)
  N-(5-phospho-beta-D-ribosyl)anthranilate = 1-(2-carboxyphenylamino)-1-deoxy-D-ribulose 5-phosphate
- TrpC, Indole-3-glycerol phosphate synthase (COG0134; EC 4.1.1.48): OJF2_RS18675 (WP_148595103.1, 267 aa)
  1-(2-carboxyphenylamino)-1-deoxy-D-ribulose 5-phosphate + H(+) = (1S,2R)-1-C-(indol-3-yl)glycerol 3-phosphate + CO2 + H2O
- TrpA, Tryptophan synthase alpha chain (COG0159; EC 4.2.1.20): OJF2_RS15525 (WP_148594543.1, 276 aa)
  (1S,2R)-1-C-(indol-3-yl)glycerol 3-phosphate + L-serine = D-glyceraldehyde 3-phosphate + L-tryptophan + H2O
- TrpB, Tryptophan synthase beta chain (COG0133; EC 4.2.1.20): OJF2_RS15520 (WP_148594542.1, 420 aa)
  (1S,2R)-1-C-(indol-3-yl)glycerol 3-phosphate + L-serine = D-glyceraldehyde 3-phosphate + L-tryptophan + H2O
Not found in this genome: AroG1 (COG0722), AroG2 (COG3200), AroQ (COG0757), AroK2 (COG1685), AroH (COG4401), TrpB2 (COG1350)
